# RHPN1-AS1
Organism: Homo sapiens
Evidence: text mining, prediction, high-throughput screens or automatic expansion of pathway diagrams; not curated as such by hand
Identifier: Q9BWJ2
Protein name: Putative uncharacterized protein encoded by RHPN1-AS1

Text-mined or predicted regulation:
Transcription factors without a cited paper, each regulates transcription of RHPN1-AS1: CEBPA, E2F1, MITF, TFAP2C [PAZAR, DoRothEA confidence D]; FOS [ENCODE-proximal, PAZAR, DoRothEA confidence D]; PBX3 [ENCODE-proximal]